L-lysine biosynthesis via DAP pathway in Diutina rugosa

Class: Amino-acid biosynthesis. Proteins placed by automatic annotation (unreviewed entries).

Sub-pathway: (S)-tetrahydrodipicolinate from L-aspartate
Step 2 of 4: aspartate-semialdehyde dehydrogenase (EC 1.2.1.11). Genes: DIURU_000636 (A0A642UXL2)
  L-aspartate 4-semialdehyde + phosphate + NADP(+) = 4-phospho-L-aspartate + NADPH + H(+) [RHEA:24284]
